One subsystem of AGORA2 Bacteroides sartorii JCM 17136, a genome-scale metabolic model of Bacteroides sartorii JCM 17136, version 2.01: 50 reactions and 23 genes.

reaction | equation | compartment | EC | gene rule | PMID
CDP-glycerol polyglycerophosphate glycerophosphotransferase | N-Acetyl-beta-D-mannosaminyl-1,4-N-acetyl-D- glucosaminyldiphosphoundecaprenol + 45 CDPglycerol ⇌ 45 CMP + 45 H+ + Prenol-45n teichoic acid | cytosol | - | unknown gene and Bacteroides_sartorii_JCM_17136__.RAST.CDS.2054 | -
D-alanine-polyphosphoribitol ligase | 45 D-alanine + 45 ATP + Prenol-45n teichoic acid → 45 AMP + 45 H2O + 45 Diphosphate + Prenol-45n teichoic acid-alanine substituted | cytosol | - | unknown gene and Bacteroides_sartorii_JCM_17136__.RAST.CDS.5067 and unknown genes | -
Polyglycerol-phosphate alpha-glucosyltransferase | Prenol-45n teichoic acid + 45 UDPglucose ⇌ 45 H+ + Prenol-45n teichoic acid-glucose substituted + 45 UDP | cytosol | - | Bacteroides_sartorii_JCM_17136__.RAST.CDS.2445 or Bacteroides_sartorii_JCM_17136__.RAST.CDS.887 | -
glucosamine-1-phosphate N-acetyltransferase | Acetyl-CoA + D-Glucosamine 1-phosphate → N-Acetyl-D-glucosamine 1-phosphate + CoA + H+ | cytosol | 2.3.1.157 | - | -
glutamine synthetase (uaaAgld) | ATP + Ammonium + Undecaprenyl-diphospho-N-acetylmuramoyl-(N-acetylglucosamine)-L-alanyl-D-glutamyl-L-lysyl-D-alanyl-D-alanine → ADP + H+ + phosphate + Undecaprenyl-diphospho-N-acetylmuramoyl-(N-acetylglucosamine)-L-alanyl-D-glutaminyl-L-lysyl-D-alanyl-D-alanine | cytosol | 6.3.1.2 | Bacteroides_sartorii_JCM_17136__.RAST.CDS.1432 | -
phosphoglucosamine mutase | D-Glucosamine 1-phosphate ⇌ D-Glucosamine 6-phosphate | cytosol | 5.4.2.10 | Bacteroides_sartorii_JCM_17136__.RAST.CDS.4510 | -
DTDP-4-Dehydrorhamnose 3, 5-Epimerase | dTDP-4-dehydro-6-deoxy-alpha-D-glucose(2-) → dTDP-4-dehydro-6-deoxy-L-mannose(2-) | cytosol | 5.1.3.13 | Bacteroides_sartorii_JCM_17136__.RAST.CDS.2421 or Bacteroides_sartorii_JCM_17136__.RAST.CDS.212 | -
myristoyl-lipoteichoic acid synthesis (n=24), linked, unsubstituted | 24 CDPglycerol + Diglucosyl-1,2 dimyristoylglycerol ⇌ 24 CMP + 24 H+ + Myristoyllipoteichoic acid (n=24), linked, unsubstituted | cytosol | 2.7.8.12 | Bacteroides_sartorii_JCM_17136__.RAST.CDS.2054 | -
Myristoyl-lipoteichoic acid synthesis n=24 linked glucose substituted | Myristoyllipoteichoic acid (n=24), linked, unsubstituted + 24 UDPglucose ⇌ 24 H+ + Myristoyllipoteichoic acid (n=24), linked, glucose substituted + 24 UDP | cytosol | - | Bacteroides_sartorii_JCM_17136__.RAST.CDS.2445 or Bacteroides_sartorii_JCM_17136__.RAST.CDS.887 | -
myristoyl-lipoteichoic acid synthesis (n=24), linked, N-acetylglucosamine substituted | Myristoyllipoteichoic acid (n=24), linked, unsubstituted + 24 UDP-N-acetyl-alpha-D-glucosamine(2-) ⇌ 24 H+ + Myristoyllipoteichoic acid (n=24), linked, N-acetyl-D-glucosamine + 24 UDP | cytosol | 2.7.8.- | Bacteroides_sartorii_JCM_17136__.RAST.CDS.448 or Bacteroides_sartorii_JCM_17136__.RAST.CDS.5057 or Bacteroides_sartorii_JCM_17136__.RAST.CDS.5058 or Bacteroides_sartorii_JCM_17136__.RAST.CDS.449 | -
palmitoyl-lipoteichoic acid synthesis (n=24), linked, unsubstituted | 24 CDPglycerol + Diglucosyl-1,2 dipalmitoylglycerol ⇌ 24 CMP + 24 H+ + Palmitoyllipoteichoic acid (n=24), linked, unsubstituted | cytosol | 2.7.8.12 | Bacteroides_sartorii_JCM_17136__.RAST.CDS.2054 | -
Palmitoyl-lipoteichoic acid synthesis n=24 linked glucose substituted | Palmitoyllipoteichoic acid (n=24), linked, unsubstituted + 24 UDPglucose ⇌ 24 H+ + Palmitoyllipoteichoic acid (n=24), linked, glucose substituted + 24 UDP | cytosol | - | Bacteroides_sartorii_JCM_17136__.RAST.CDS.2445 or Bacteroides_sartorii_JCM_17136__.RAST.CDS.887 | -
palmitoyl-lipoteichoic acid synthesis (n=24), linked, N-acetylglucosamine substituted | Palmitoyllipoteichoic acid (n=24), linked, unsubstituted + 24 UDP-N-acetyl-alpha-D-glucosamine(2-) ⇌ 24 H+ + Palmitoyllipoteichoic acid (n=24), linked, N-acetyl-D-glucosamine + 24 UDP | cytosol | 2.7.8.- | Bacteroides_sartorii_JCM_17136__.RAST.CDS.448 or Bacteroides_sartorii_JCM_17136__.RAST.CDS.5057 or Bacteroides_sartorii_JCM_17136__.RAST.CDS.5058 or Bacteroides_sartorii_JCM_17136__.RAST.CDS.449 | -
stearoyl-lipoteichoic acid synthesis (n=24), linked, unsubstituted | 24 CDPglycerol + Diglucosyl-1,2 distearoylglycerol ⇌ 24 CMP + 24 H+ + Stearoyllipoteichoic acid (n=24), linked, unsubstituted | cytosol | 2.7.8.12 | Bacteroides_sartorii_JCM_17136__.RAST.CDS.2054 | -
Stearoyl-lipoteichoic acsd synthesis n=24 linked glucose substituted | Stearoyllipoteichoic acid (n=24), linked, unsubstituted + 24 UDPglucose ⇌ 24 H+ + Stearoyllipoteichoic acid (n=24), linked, glucose substituted + 24 UDP | cytosol | - | Bacteroides_sartorii_JCM_17136__.RAST.CDS.2445 or Bacteroides_sartorii_JCM_17136__.RAST.CDS.887 | -
stearoyl-lipoteichoic acid synthesis (n=24), linked, N-acetylglucosamine substituted | Stearoyllipoteichoic acid (n=24), linked, unsubstituted + 24 UDP-N-acetyl-alpha-D-glucosamine(2-) ⇌ 24 H+ + Stearoyllipoteichoic acid (n=24), linked, N-acetyl-D-glucosamine + 24 UDP | cytosol | 2.7.8.- | Bacteroides_sartorii_JCM_17136__.RAST.CDS.449 or Bacteroides_sartorii_JCM_17136__.RAST.CDS.5058 or Bacteroides_sartorii_JCM_17136__.RAST.CDS.5057 or Bacteroides_sartorii_JCM_17136__.RAST.CDS.448 | -
anteisopentadecanoyl-lipoteichoic acid synthesis (n=24), linked, unsubstituted | 24 CDPglycerol + Diglucosyl-1,2 dianteisopentadecanoylglycerol ⇌ Anteisopentadecanoyllipoteichoic acid (n=24), linked, unsubstituted + 24 CMP + 24 H+ | cytosol | 2.7.8.12 | Bacteroides_sartorii_JCM_17136__.RAST.CDS.2054 | -
Anteisopentadecanoyl-lipoteichoic acid synthesis n=24 linked glucose substituted | Anteisopentadecanoyllipoteichoic acid (n=24), linked, unsubstituted + 24 UDPglucose ⇌ Anteisopentadecanoyllipoteichoic acid (n=24), linked, glucose substituted + 24 H+ + 24 UDP | cytosol | - | Bacteroides_sartorii_JCM_17136__.RAST.CDS.887 or Bacteroides_sartorii_JCM_17136__.RAST.CDS.2445 | -
anteisopentadecanoyl-lipoteichoic acid synthesis (n=24), linked, N-acetylglucosamine substituted | Anteisopentadecanoyllipoteichoic acid (n=24), linked, unsubstituted + 24 UDP-N-acetyl-alpha-D-glucosamine(2-) ⇌ Anteisopentadecanoyllipoteichoic acid (n=24), linked, N-acetyl-D-glucosamine + 24 H+ + 24 UDP | cytosol | 2.7.8.- | Bacteroides_sartorii_JCM_17136__.RAST.CDS.5057 or Bacteroides_sartorii_JCM_17136__.RAST.CDS.448 or Bacteroides_sartorii_JCM_17136__.RAST.CDS.449 or Bacteroides_sartorii_JCM_17136__.RAST.CDS.5058 | -
anteisoheptadecanoyl-lipoteichoic acid synthesis (n=24), linked, unsubstituted | 24 CDPglycerol + Diglucosyl-1,2 dianteisoheptadecanoylglycerol ⇌ Anteisoheptadecanoyllipoteichoic acid (n=24), linked, unsubstituted + 24 CMP + 24 H+ | cytosol | 2.7.8.12 | Bacteroides_sartorii_JCM_17136__.RAST.CDS.2054 | -
Anteisoheptadecanoyl-lipoteichoic acid synthesis n=24 linked glucose substituted | Anteisoheptadecanoyllipoteichoic acid (n=24), linked, unsubstituted + 24 UDPglucose ⇌ Anteisoheptadecanoyllipoteichoic acid (n=24), linked, glucose substituted + 24 H+ + 24 UDP | cytosol | - | Bacteroides_sartorii_JCM_17136__.RAST.CDS.2445 or Bacteroides_sartorii_JCM_17136__.RAST.CDS.887 | -
anteisoheptadecanoyl-lipoteichoic acid synthesis (n=24), linked, N-acetylglucosamine substituted | Anteisoheptadecanoyllipoteichoic acid (n=24), linked, unsubstituted + 24 UDP-N-acetyl-alpha-D-glucosamine(2-) ⇌ Anteisoheptadecanoyllipoteichoic acid (n=24), linked, N-acetyl-D-glucosamine + 24 H+ + 24 UDP | cytosol | 2.7.8.- | Bacteroides_sartorii_JCM_17136__.RAST.CDS.448 or Bacteroides_sartorii_JCM_17136__.RAST.CDS.5057 or Bacteroides_sartorii_JCM_17136__.RAST.CDS.5058 or Bacteroides_sartorii_JCM_17136__.RAST.CDS.449 | -
isotetradecanoyl-lipoteichoic acid synthesis (n=24), linked, unsubstituted | 24 CDPglycerol + Diglucosyl-1,2 diisotetradecanoylglycerol ⇌ 24 CMP + 24 H+ + Isotetradecanoyllipoteichoic acid (n=24), linked, unsubstituted | cytosol | 2.7.8.12 | Bacteroides_sartorii_JCM_17136__.RAST.CDS.2054 | -
Isotetradecanoyl-lipoteichoic acid synthesis n=24 linked glucose substituted | Isotetradecanoyllipoteichoic acid (n=24), linked, unsubstituted + 24 UDPglucose ⇌ 24 H+ + Isotetradecanoyllipoteichoic acid (n=24), linked, glucose substituted + 24 UDP | cytosol | - | Bacteroides_sartorii_JCM_17136__.RAST.CDS.2445 or Bacteroides_sartorii_JCM_17136__.RAST.CDS.887 | -
isotetradecanoyl-lipoteichoic acid synthesis (n=24), linked, N-acetylglucosamine substituted | Isotetradecanoyllipoteichoic acid (n=24), linked, unsubstituted + 24 UDP-N-acetyl-alpha-D-glucosamine(2-) ⇌ 24 H+ + Isotetradecanoyllipoteichoic acid (n=24), linked, N-acetyl-D-glucosamine + 24 UDP | cytosol | 2.7.8.- | Bacteroides_sartorii_JCM_17136__.RAST.CDS.448 or Bacteroides_sartorii_JCM_17136__.RAST.CDS.5057 or Bacteroides_sartorii_JCM_17136__.RAST.CDS.5058 or Bacteroides_sartorii_JCM_17136__.RAST.CDS.449 | -
isopentadecanoyl-lipoteichoic acid synthesis (n=24), linked, unsubstituted | 24 CDPglycerol + Diglucosyl-1,2 diisopentadecanoylglycerol ⇌ 24 CMP + 24 H+ + Isopentadecanoyllipoteichoic acid (n=24), linked, unsubstituted | cytosol | 2.7.8.12 | Bacteroides_sartorii_JCM_17136__.RAST.CDS.2054 | -
Isopentadecanoyl-lipoteichoic acid synthesis n=24 linked glucose substituted | Isopentadecanoyllipoteichoic acid (n=24), linked, unsubstituted + 24 UDPglucose ⇌ 24 H+ + Isopentadecanoyllipoteichoic acid (n=24), linked, glucose substituted + 24 UDP | cytosol | - | Bacteroides_sartorii_JCM_17136__.RAST.CDS.2445 or Bacteroides_sartorii_JCM_17136__.RAST.CDS.887 | -
isopentadecanoyl-lipoteichoic acid synthesis (n=24), linked, N-acetylglucosamine substituted | Isopentadecanoyllipoteichoic acid (n=24), linked, unsubstituted + 24 UDP-N-acetyl-alpha-D-glucosamine(2-) ⇌ 24 H+ + Isopentadecanoyllipoteichoic acid (n=24), linked, N-acetyl-D-glucosamine + 24 UDP | cytosol | 2.7.8.- | Bacteroides_sartorii_JCM_17136__.RAST.CDS.448 or Bacteroides_sartorii_JCM_17136__.RAST.CDS.5057 or Bacteroides_sartorii_JCM_17136__.RAST.CDS.5058 or Bacteroides_sartorii_JCM_17136__.RAST.CDS.449 | -
isohexadecanoyl-lipoteichoic acid synthesis (n=24), linked, unsubstituted | 24 CDPglycerol + Diglucosyl-1,2 diisohexadecanoylglycerol ⇌ 24 CMP + 24 H+ + Isohexadecanoyllipoteichoic acid (n=24), linked, unsubstituted | cytosol | 2.7.8.12 | Bacteroides_sartorii_JCM_17136__.RAST.CDS.2054 | -
Isohexadecanoyl-lipoteichoic acid synthesis n=24 linked glucose substituted | Isohexadecanoyllipoteichoic acid (n=24), linked, unsubstituted + 24 UDPglucose ⇌ 24 H+ + Isohexadecanoyllipoteichoic acid (n=24), linked, glucose substituted + 24 UDP | cytosol | - | Bacteroides_sartorii_JCM_17136__.RAST.CDS.887 or Bacteroides_sartorii_JCM_17136__.RAST.CDS.2445 | -
isohexadecanoyl-lipoteichoic acid synthesis (n=24), linked, N-acetylglucosamine substituted | Isohexadecanoyllipoteichoic acid (n=24), linked, unsubstituted + 24 UDP-N-acetyl-alpha-D-glucosamine(2-) ⇌ 24 H+ + Isohexadecanoyllipoteichoic acid (n=24), linked, N-acetyl-D-glucosamine + 24 UDP | cytosol | 2.7.8.- | Bacteroides_sartorii_JCM_17136__.RAST.CDS.5058 or Bacteroides_sartorii_JCM_17136__.RAST.CDS.449 or Bacteroides_sartorii_JCM_17136__.RAST.CDS.448 or Bacteroides_sartorii_JCM_17136__.RAST.CDS.5057 | -
isoheptadecanoyl-lipoteichoic acid synthesis (n=24), linked, unsubstituted | 24 CDPglycerol + Diglucosyl-1,2 diisoheptadecanoylglycerol ⇌ 24 CMP + 24 H+ + Isoheptadecanoyllipoteichoic acid (n=24), linked, unsubstituted | cytosol | 2.7.8.12 | Bacteroides_sartorii_JCM_17136__.RAST.CDS.2054 | -
Isoheptadecanoyl-lipoteichoic acid synthesis n=24 linked glucose substituted | Isoheptadecanoyllipoteichoic acid (n=24), linked, unsubstituted + 24 UDPglucose ⇌ 24 H+ + Isoheptadecanoyllipoteichoic acid (n=24), linked, glucose substituted + 24 UDP | cytosol | - | Bacteroides_sartorii_JCM_17136__.RAST.CDS.887 or Bacteroides_sartorii_JCM_17136__.RAST.CDS.2445 | -
isoheptadecanoyl-lipoteichoic acid synthesis (n=24), linked, N-acetylglucosamine substituted | Isoheptadecanoyllipoteichoic acid (n=24), linked, unsubstituted + 24 UDP-N-acetyl-alpha-D-glucosamine(2-) ⇌ 24 H+ + Isoheptadecanoyllipoteichoic acid (n=24), linked, N-acetyl-D-glucosamine + 24 UDP | cytosol | 2.7.8.- | Bacteroides_sartorii_JCM_17136__.RAST.CDS.448 or Bacteroides_sartorii_JCM_17136__.RAST.CDS.5057 or Bacteroides_sartorii_JCM_17136__.RAST.CDS.5058 or Bacteroides_sartorii_JCM_17136__.RAST.CDS.449 | -
teichuronic acid n=45 unlinked GalNAc-GlcA repeated | 45 UDP-N-acetyl-D-galactosamine(2-) + 45 UDP-D-glucuronate ⇌ 45 H+ + teichuronic acid (GlcA + GalNac, 45 repeating unit) + 45 UDP + 45 UMP | cytosol | - | unknown genes and Bacteroides_sartorii_JCM_17136__.RAST.CDS.2433 and unknown genes | -
UDP-N-acetylenolpyruvoylglucosamine reductase | H+ + NADPH + UDP-N-acetyl-3-O-(1-carboxyvinyl)-D-glucosamine → NADP+ + UDP-N-acetylmuramate | cytosol | 1.1.1.158 | Bacteroides_sartorii_JCM_17136__.RAST.CDS.4600 | -
UDP-N-acetylmuramoyl-L-alanine synthetase | L-alanine + ATP + UDP-N-acetylmuramate → ADP + H+ + phosphate + UDP-N-acetylmuramoyl-L-alanine | cytosol | 6.3.2.8 | Bacteroides_sartorii_JCM_17136__.RAST.CDS.3860 | -
UDP-N-acetylmuramoyl-L-alanyl-D-glutamate synthetase | ATP + D-Glutamate + UDP-N-acetylmuramoyl-L-alanine → ADP + H+ + phosphate + UDP-N-acetylmuramoyl-L-alanyl-D-glutamate | cytosol | 6.3.2.9 | Bacteroides_sartorii_JCM_17136__.RAST.CDS.3864 or Bacteroides_sartorii_JCM_17136__.RAST.CDS.3863 | -
UDP-N-acetylmuramoyl-L-alanyl-D-glutamyl-meso-2,6-diaminopimelate synthetase | meso-2,6-Diaminoheptanedioate + ATP + UDP-N-acetylmuramoyl-L-alanyl-D-glutamate → ADP + H+ + phosphate + UDP-N-acetylmuramoyl-L-alanyl-D-gamma-glutamyl-meso-2,6-diaminopimelate | cytosol | 6.3.2.13 | Bacteroides_sartorii_JCM_17136__.RAST.CDS.3866 | -
UDP-N-acetylmuramoyl-L-alanyl-D-glutamyl-meso-2,6-diaminopimeloyl-D-alanyl-D-alanine synthetase | D-Alanyl-D-alanine + ATP + UDP-N-acetylmuramoyl-L-alanyl-D-gamma-glutamyl-meso-2,6-diaminopimelate → ADP + H+ + phosphate + UDP-N-acetylmuramoyl-L-alanyl-D-glutamyl-meso-2,6-diaminopimeloyl-D-alanyl-D-alanine | cytosol | 6.3.2.15 | - | -
phospho-N-acetylmuramoyl-pentapeptide-transferase (meso-2,6-diaminopimelate) | Undecaprenyl phosphate + UDP-N-acetylmuramoyl-L-alanyl-D-glutamyl-meso-2,6-diaminopimeloyl-D-alanyl-D-alanine → Undecaprenyl-diphospho-N-acetylmuramoyl-L-alanyl-D-glutamyl-meso-2,6-diaminopimeloyl-D-alanyl-D-alanine + UMP | cytosol | 2.7.8.13 | Bacteroides_sartorii_JCM_17136__.RAST.CDS.3865 | -
UDP-N-acetylglucosamine-N-acetylmuramyl-(pentapeptide)pyrophosphoryl-undecaprenol N-acetylglucosamine transferase | UDP-N-acetyl-alpha-D-glucosamine(2-) + Undecaprenyl-diphospho-N-acetylmuramoyl-L-alanyl-D-glutamyl-meso-2,6-diaminopimeloyl-D-alanyl-D-alanine → H+ + Undecaprenyl-diphospho-N-acetylmuramoyl-(N-acetylglucosamine)-L-ala-D-glu-meso-2,6-diaminopimeloyl-D-ala-D-ala + UDP | cytosol | 2.4.1.227 | Bacteroides_sartorii_JCM_17136__.RAST.CDS.3861 | -
glutamine synthetase (uaagmda) | ATP + Ammonium + Undecaprenyl-diphospho-N-acetylmuramoyl-(N-acetylglucosamine)-L-ala-D-glu-meso-2,6-diaminopimeloyl-D-ala-D-ala → ADP + H+ + phosphate + Undecaprenyl-diphospho-N-acetylmuramoyl-(N-acetylglucosamine)-L-alanyl-D-glutaminyl-meso-2,6-diaminopimeloyl-D-alanyl-D-alanine | cytosol | 6.3.1.2 | Bacteroides_sartorii_JCM_17136__.RAST.CDS.1432 | -
Peptidoglycan subunit synthesis | Peptidoglycan polymer (n-1 subunits) + H+ + Undecaprenyl-diphospho-N-acetylmuramoyl-(N-acetylglucosamine)-L-ala-D-glu-meso-2,6-diaminopimeloyl-D-ala-D-ala → Peptidoglycan polymer (n subunits) + CO2 + Undecaprenyl diphosphate | cytosol | - | - | -
undecaprenyl-diphosphatase | H2O + Undecaprenyl diphosphate → H+ + phosphate + Undecaprenyl phosphate | cytosol | 3.6.1.27 | Bacteroides_sartorii_JCM_17136__.RAST.CDS.1783 | -
UDP-N-acetylglucosamine:undecaprenylphosphate N-acetylglucosamine -1-phosphate transferase | UDP-N-acetyl-alpha-D-glucosamine(2-) + Undecaprenyl phosphate → UMP + Undecaprenyl diphospho N-acetyl-glucosamine | cytosol | 2.7.8.33 | Bacteroides_sartorii_JCM_17136__.RAST.CDS.5057 or Bacteroides_sartorii_JCM_17136__.RAST.CDS.448 or Bacteroides_sartorii_JCM_17136__.RAST.CDS.449 or Bacteroides_sartorii_JCM_17136__.RAST.CDS.5058 | -
phospho-N-acetylmuramoyl-pentapeptide-transferase (gamma-glutamate) | UDP-N-acetylmuramoyl-L-alanyl-gamma-D-glutamyl-L-lysyl-D-alanyl-D-alanine + Undecaprenyl phosphate → Undecaprenyl-diphospho-N-acetylmuramoyl-L-alanyl-gamma-D-glutamyl-L-lysyl-D-alanyl-D-alanine + UMP | cytosol | 2.7.8.13 | Bacteroides_sartorii_JCM_17136__.RAST.CDS.3865 | -
UDP-N-acetylglucosamine-N-acetylmuramyl-(pentapeptide)pyrophosphoryl-undecaprenol N-acetylglucosamine transferase | Undecaprenyl-diphospho-N-acetylmuramoyl-L-alanyl-gamma-D-glutamyl-L-lysyl-D-alanyl-D-alanine + UDP-N-acetyl-alpha-D-glucosamine(2-) → H+ + Undecaprenyl-diphospho-N-acetylmuramoyl-(N-acetylglucosamine)-L-alanyl-gamma-D-glutamyl-L-lysyl-D-alanyl-D-alanine + UDP | cytosol | 2.4.1.227 | Bacteroides_sartorii_JCM_17136__.RAST.CDS.3861 | -
glutamine synthetase (uaaGgla) | ATP + Ammonium + Undecaprenyl-diphospho-N-acetylmuramoyl-(N-acetylglucosamine)-L-alanyl-gamma-D-glutamyl-L-lysyl-D-alanyl-D-alanine → ADP + H+ + phosphate + Undecaprenyl-diphospho-N-acetylmuramoyl-(N-acetylglucosamine)-L-alanyl-D-isoglutaminyl-L-lysyl-D-alanyl-D-alanine | cytosol | 6.3.1.2 | Bacteroides_sartorii_JCM_17136__.RAST.CDS.1432 | -
Undecaprenyl diphosphate synthase | Farnesyl diphosphate + 8 Isopentenyl diphosphate → 8 Diphosphate + Undecaprenyl diphosphate | cytosol | 2.5.1.31 | Bacteroides_sartorii_JCM_17136__.RAST.CDS.2321 or Bacteroides_sartorii_JCM_17136__.RAST.CDS.1826 | -

Genes: Bacteroides_sartorii_JCM_17136__.RAST.CDS.5057, Bacteroides_sartorii_JCM_17136__.RAST.CDS.448, Bacteroides_sartorii_JCM_17136__.RAST.CDS.449, Bacteroides_sartorii_JCM_17136__.RAST.CDS.5058, Bacteroides_sartorii_JCM_17136__.RAST.CDS.5067, Bacteroides_sartorii_JCM_17136__.RAST.CDS.2054, Bacteroides_sartorii_JCM_17136__.RAST.CDS.1432, Bacteroides_sartorii_JCM_17136__.RAST.CDS.3865, Bacteroides_sartorii_JCM_17136__.RAST.CDS.4510, Bacteroides_sartorii_JCM_17136__.RAST.CDS.2445, Bacteroides_sartorii_JCM_17136__.RAST.CDS.887, Bacteroides_sartorii_JCM_17136__.RAST.CDS.2421, Bacteroides_sartorii_JCM_17136__.RAST.CDS.212, Bacteroides_sartorii_JCM_17136__.RAST.CDS.2433, Bacteroides_sartorii_JCM_17136__.RAST.CDS.3866, Bacteroides_sartorii_JCM_17136__.RAST.CDS.3861, Bacteroides_sartorii_JCM_17136__.RAST.CDS.3864, Bacteroides_sartorii_JCM_17136__.RAST.CDS.3863, Bacteroides_sartorii_JCM_17136__.RAST.CDS.3860, Bacteroides_sartorii_JCM_17136__.RAST.CDS.4600, Bacteroides_sartorii_JCM_17136__.RAST.CDS.1783, Bacteroides_sartorii_JCM_17136__.RAST.CDS.2321, Bacteroides_sartorii_JCM_17136__.RAST.CDS.1826

Subsystem: Cell wall biosynthesis